Purine and Pyrimidine Biosynthesis in Thiomicrospira microaerophila ASL8 2
Subsystem of EMBL GEMs Thiomicrospira microaerophila ASL8 2, a genome-scale metabolic model of Thiomicrospira microaerophila ASL8 2. It holds 20 reactions and 21 genes.
The model file names no subsystems; reactions are grouped by the subsystem or pathway that their identifiers have in BiGG, VMH, KEGG or MetaCyc, so a group may be only a fragment of its pathway.

- L-Aspartate + GTP + IMP => N6-(1,2-Dicarboxyethyl)-AMP + GDP + 2 H+ + Phosphate in the cytosol. Adenylosuccinate synthase (EC 6.3.4.4), encoded by WP_044409065.1.
- N6-(1,2-Dicarboxyethyl)-AMP <=> AMP + Fumarate in the cytosol. Adenylsuccinate lyase (EC 4.3.2.2), encoded by WP_044409230.1.
- (S)-2-[5-Amino-1-(5-phospho-D-ribosyl)imidazole-4-carboxamido]succinate <=> 5-Amino-1-(5-Phospho-D-ribosyl)imidazole-4-carboxamide + Fumarate in the cytosol. Adenylosuccinate lyase (EC 4.3.2.2), encoded by WP_044409230.1.
- 10-Formyltetrahydrofolate + 5-Amino-1-(5-Phospho-D-ribosyl)imidazole-4-carboxamide <=> 5-Formamido-1-(5-phospho-D-ribosyl)imidazole-4-carboxamide + 5,6,7,8-Tetrahydrofolate in the cytosol. Phosphoribosylaminoimidazolecarboxamide formyltransferase (EC 2.1.2.3), encoded by WP_044406338.1.
- H2O + IMP <=> 5-Formamido-1-(5-phospho-D-ribosyl)imidazole-4-carboxamide in the cytosol. IMP cyclohydrolase (EC 3.5.4.10), encoded by WP_044406338.1.
- 10-Formyltetrahydrofolate + N1-(5-Phospho-D-ribosyl)glycinamide <=> N2-Formyl-N1-(5-phospho-D-ribosyl)glycinamide + H+ + 5,6,7,8-Tetrahydrofolate in the cytosol. Phosphoribosylglycinamide formyltransferase (EC 2.1.2.2), encoded by WP_044409704.1.
- ATP + N2-Formyl-N1-(5-phospho-D-ribosyl)glycinamide + L-Glutamine + H2O => ADP + 2-(Formamido)-N1-(5-phospho-D-ribosyl)acetamidine + L-Glutamate + H+ + Phosphate in the cytosol. Phosphoribosylformylglycinamidine synthase (EC 6.3.5.3), encoded by WP_044406303.1.
- ATP + 2-(Formamido)-N1-(5-phospho-D-ribosyl)acetamidine => ADP + 5-amino-1-(5-phospho-D-ribosyl)imidazole + 2 H+ + Phosphate in the cytosol. Phosphoribosylaminoimidazole synthase (EC 6.3.3.1), encoded by WP_044409545.1.
- L-Aspartate + Carbamoyl phosphate => N-Carbamoyl-L-aspartate + H+ + Phosphate in the cytosol. Aspartate carbamoyltransferase (EC 2.1.3.2), encoded by WP_044407794.1.
- (S)-Dihydroorotate + H2O <=> N-Carbamoyl-L-aspartate + H+ in the cytosol. Dihydroorotase (EC 3.5.2.3), encoded by WP_044407791.1 or WP_044409451.1.
- ATP + L-Glutamine + H2O + UTP => ADP + CTP + L-Glutamate + 2 H+ + Phosphate in the cytosol. CTP synthase (glutamine) (EC 6.3.4.2), encoded by WP_044406108.1.
- (S)-Dihydroorotate + Menaquinone 8 => Menaquinol 8 + Orotate in the cytosol. Dihydroorotic acid (menaquinone-8), no gene assigned.
- Orotidine 5'-phosphate + Diphosphate <=> Orotate + 5-Phospho-alpha-D-ribose 1-diphosphate in the cytosol. Orotate phosphoribosyltransferase (EC 2.4.2.10), encoded by WP_044410159.1.
- L-Glutamine + H2O + 5-Phospho-alpha-D-ribose 1-diphosphate => L-Glutamate + Diphosphate + 5-Phospho-beta-D-ribosylamine in the cytosol. Glutamine phosphoribosyldiphosphate amidotransferase (EC 2.4.2.14), encoded by WP_044407445.1.
- ATP + Glycine + 5-Phospho-beta-D-ribosylamine <=> ADP + N1-(5-Phospho-D-ribosyl)glycinamide + H+ + Phosphate in the cytosol. Phosphoribosylglycinamide synthase (EC 6.3.4.13), encoded by WP_044406341.1.
- ATP + Formate + N1-(5-Phospho-D-ribosyl)glycinamide => ADP + N2-Formyl-N1-(5-phospho-D-ribosyl)glycinamide + H+ + Phosphate in the cytosol. GAR transformylase-T (EC 2.1.2.-), encoded by WP_044413891.1.
- H2O + IMP + NAD+ => H+ + NADH + Xanthosine 5'-phosphate in the cytosol. IMP dehydrogenase (EC 1.1.1.205), encoded by WP_044407975.1 or WP_044410817.1 or WP_083944956.1 or WP_083945133.1.
- ATP + L-Glutamine + H2O + Xanthosine 5'-phosphate => AMP + L-Glutamate + GMP + 2 H+ + Diphosphate in the cytosol. GMP synthase (EC 6.3.5.2), encoded by WP_044407979.1.
- H+ + Orotidine 5'-phosphate => CO2 + UMP in the cytosol. Orotidine-5'-phosphate decarboxylase (EC 4.1.1.23), encoded by WP_044406179.1.
- 5-amino-1-(5-phospho-D-ribosyl)imidazole-4-carboxylate + L-Aspartate + ATP => (S)-2-[5-Amino-1-(5-phospho-D-ribosyl)imidazole-4-carboxamido]succinate + ADP + H+ + Phosphate in the cytosol. Phosphoribosylaminoimidazolesuccinocarboxamide synthase (EC 6.3.2.6), encoded by WP_044408634.1.